L-cysteine biosynthesis in Colletotrichum plurivorum

Class: Amino-acid biosynthesis. Proteins placed by automatic annotation (unreviewed entries).

Sub-pathway: L-cysteine from L-homocysteine and L-serine
Step 1 of 2: cystathionine beta-synthase (EC 4.2.1.22). Genes: CPLU01_12964 (A0A8H6JV51)
  L-homocysteine + L-serine = L,L-cystathionine + H2O [RHEA:10112]
